Pathway: Purine metabolism - Pseudescherichia vulneris
KEGG pathway pvj00230
Organism: Pseudescherichia vulneris (Prokaryotes > Bacteria > Enterobacteria > Pseudescherichia)
Derived from the reference map by orthology, which does not show that the pathway is active here.
Only part of this genome's gene assignments is listed here.
Class: Metabolism > Nucleotide metabolism

[De novo purine biosynthesis, PRPP + glutamine => IMP (module M00048, complete in this genome)]
(1) 5-Phospho-alpha-D-ribose 1-diphosphate + L-Glutamine => 5-Phosphoribosylamine. 5-Phosphoribosylamine + Diphosphate + L-Glutamate <=> L-Glutamine + 5-Phospho-alpha-D-ribose 1-diphosphate + H2O (R01072, EC 2.4.2.14). Catalysed by amidophosphoribosyltransferase: purF (LMA04_18875).
(2) 5-Phosphoribosylamine => 5'-Phosphoribosylglycinamide. ATP + 5-Phosphoribosylamine + Glycine <=> ADP + Orthophosphate + 5'-Phosphoribosylglycinamide (R04144, EC 6.3.4.13). Catalysed by phosphoribosylamine---glycine ligase: purD (LMA04_13670).
(3) 5'-Phosphoribosylglycinamide => 5'-Phosphoribosyl-N-formylglycinamide. 10-Formyltetrahydrofolate + 5'-Phosphoribosylglycinamide <=> Tetrahydrofolate + 5'-Phosphoribosyl-N-formylglycinamide (R04325, EC 2.1.2.2). Catalysed by phosphoribosylglycinamide formyltransferase 1: purN (LMA04_18035). Alternatively: Formate + ATP + 5'-Phosphoribosylglycinamide <=> ADP + Orthophosphate + 5'-Phosphoribosyl-N-formylglycinamide (R06974, EC 6.3.1.21). Catalysed by phosphoribosylglycinamide formyltransferase 2: purT (LMA04_00180).
(4) 5'-Phosphoribosyl-N-formylglycinamide => 2-(Formamido)-N1-(5'-phosphoribosyl)acetamidine. ATP + 5'-Phosphoribosyl-N-formylglycinamide + L-Glutamine + H2O <=> ADP + Orthophosphate + 2-(Formamido)-N1-(5'-phosphoribosyl)acetamidine + L-Glutamate (R04463, EC 6.3.5.3). Catalysed by phosphoribosylformylglycinamidine synthase: purL (LMA04_17455).
(5) 2-(Formamido)-N1-(5'-phosphoribosyl)acetamidine => Aminoimidazole ribotide. ATP + 2-(Formamido)-N1-(5'-phosphoribosyl)acetamidine <=> ADP + Orthophosphate + Aminoimidazole ribotide (R04208, EC 6.3.3.1). Catalysed by phosphoribosylformylglycinamidine cyclo-ligase: purM (LMA04_18040).
(6) Aminoimidazole ribotide => 5-Carboxyamino-1-(5-phospho-D-ribosyl)imidazole. ATP + Aminoimidazole ribotide + HCO3- <=> ADP + Orthophosphate + 5-Carboxyamino-1-(5-phospho-D-ribosyl)imidazole (R07404, EC 6.3.4.18). Catalysed by 5-(carboxyamino)imidazole ribonucleotide synthase: purK (LMA04_07065).
(7) 5-Carboxyamino-1-(5-phospho-D-ribosyl)imidazole <=> 1-(5-Phospho-D-ribosyl)-5-amino-4-imidazolecarboxylate (R07405, EC 5.4.99.18). Catalysed by 5-(carboxyamino)imidazole ribonucleotide mutase: purE (LMA04_07060).
(8) 1-(5-Phospho-D-ribosyl)-5-amino-4-imidazolecarboxylate <=> 1-(5'-Phosphoribosyl)-5-amino-4-(N-succinocarboxamide)-imidazole. ATP + 1-(5-Phospho-D-ribosyl)-5-amino-4-imidazolecarboxylate + L-Aspartate <=> ADP + Orthophosphate + 1-(5'-Phosphoribosyl)-5-amino-4-(N-succinocarboxamide)-imidazole (R04591, EC 6.3.2.6). Catalysed by phosphoribosylaminoimidazole-succinocarboxamide synthase: LMA04_18095.
(9) 1-(5'-Phosphoribosyl)-5-amino-4-(N-succinocarboxamide)-imidazole <=> 1-(5'-Phosphoribosyl)-5-amino-4-imidazolecarboxamide. 1-(5'-Phosphoribosyl)-5-amino-4-(N-succinocarboxamide)-imidazole <=> Fumarate + 1-(5'-Phosphoribosyl)-5-amino-4-imidazolecarboxamide (R04559, EC 4.3.2.2). Catalysed by adenylosuccinate lyase: purB (LMA04_03970).
(10) 1-(5'-Phosphoribosyl)-5-amino-4-imidazolecarboxamide => 1-(5'-Phosphoribosyl)-5-formamido-4-imidazolecarboxamide. 10-Formyltetrahydrofolate + 1-(5'-Phosphoribosyl)-5-amino-4-imidazolecarboxamide <=> Tetrahydrofolate + 1-(5'-Phosphoribosyl)-5-formamido-4-imidazolecarboxamide (R04560, EC 2.1.2.3). Catalysed by phosphoribosylaminoimidazolecarboxamide formyltransferase / IMP cyclohydrolase: purH (LMA04_13675).
(11) 1-(5'-Phosphoribosyl)-5-formamido-4-imidazolecarboxamide <=> IMP. IMP + H2O <=> 1-(5'-Phosphoribosyl)-5-formamido-4-imidazolecarboxamide (R01127, EC 3.5.4.10). Catalysed by phosphoribosylaminoimidazolecarboxamide formyltransferase / IMP cyclohydrolase: purH.

[Adenine ribonucleotide degradation, AMP => Urate (module M00958, complete in this genome)]
(1) AMP => IMP. Reaction R00181.
(2) IMP => Inosine. IMP + H2O <=> Inosine + Orthophosphate (R01126, EC 3.1.3.5, 3.1.3.-). Catalysed by 5'/3'-nucleotidase: surE (LMA04_16565); 5'-nucleotidase / UDP-sugar diphosphatase: ushA (LMA04_07155); GMP/IMP 5'-nucleotidase: yrfG (LMA04_10960).
(3) From the substrate of step 1: AMP => Adenosine. AMP + H2O <=> Adenosine + Orthophosphate (R00183, EC 3.1.3.5). Catalysed by 5'/3'-nucleotidase: surE; 5'-nucleotidase / UDP-sugar diphosphatase: ushA.
(4) Adenosine => Inosine. Adenosine + H2O <=> Inosine + Ammonia (R01560, EC 3.5.4.4). Catalysed by adenosine deaminase: add (LMA04_03100); purine-nucleoside/S-methyl-5'-thioadenosine phosphorylase / adenosine deaminase: pgeF (LMA04_17265).
(5) Inosine <=> Hypoxanthine. Inosine + Orthophosphate <=> Hypoxanthine + alpha-D-Ribose 1-phosphate (R01863, EC 2.4.2.1). Catalysed by purine-nucleoside phosphorylase: deoD (LMA04_15410); purine-nucleoside/S-methyl-5'-thioadenosine phosphorylase / adenosine deaminase: pgeF; purine/pyrimidine-nucleoside phosphorylase: ppnP (LMA04_07710).
(6) Hypoxanthine => Xanthine. Hypoxanthine + NAD+ + H2O <=> Xanthine + NADH + H+ (R01768, EC 1.17.1.4). Catalysed by xanthine dehydrogenase YagR molybdenum-binding subunit: LMA04_00890; xanthine dehydrogenase YagS FAD-binding subunit: LMA04_00895; xanthine dehydrogenase YagT iron-sulfur-binding subunit: paoA (LMA04_00900).
(7) Xanthine => Urate. Xanthine + NAD+ + H2O <=> Urate + NADH + H+ (R02103, EC 1.17.1.4). Catalysed by xanthine dehydrogenase YagR molybdenum-binding subunit: LMA04_00890; xanthine dehydrogenase YagS FAD-binding subunit: LMA04_00895; xanthine dehydrogenase YagT iron-sulfur-binding subunit: paoA.

[Guanine ribonucleotide biosynthesis, IMP => GDP,GTP (module M00050, complete in this genome)]
(1) IMP => Xanthosine 5'-phosphate. IMP + NAD+ + H2O <=> Xanthosine 5'-phosphate + NADH + H+ (R01130, EC 1.1.1.205). Catalysed by IMP dehydrogenase: guaB (LMA04_17720).
(2) Xanthosine 5'-phosphate => GMP. ATP + Xanthosine 5'-phosphate + Ammonia <=> AMP + Diphosphate + GMP (R01230, EC 6.3.5.2). Catalysed by GMP synthase (glutamine-hydrolysing): guaA (LMA04_17725). Alternatively: ATP + Xanthosine 5'-phosphate + L-Glutamine + H2O <=> AMP + Diphosphate + GMP + L-Glutamate (R01231, EC 6.3.5.2). Catalysed by GMP synthase (glutamine-hydrolysing): guaA.
(3) GMP <=> GDP. ATP + GMP <=> ADP + GDP (R00332, EC 2.7.4.8). Catalysed by guanylate kinase: gmk (LMA04_12010).
(4) GDP <=> GTP. ATP + GDP <=> ADP + GTP (R00330, EC 2.7.4.6). Catalysed by nucleoside-diphosphate kinase: ndk (LMA04_17640).

[Adenine ribonucleotide biosynthesis, IMP => ADP,ATP (module M00049, complete in this genome)]
(1) IMP => N6-(1,2-Dicarboxyethyl)-AMP. GTP + IMP + L-Aspartate <=> GDP + Orthophosphate + N6-(1,2-Dicarboxyethyl)-AMP (R01135, EC 6.3.4.4). Catalysed by adenylosuccinate synthase: LMA04_14570.
(2) N6-(1,2-Dicarboxyethyl)-AMP => AMP. N6-(1,2-Dicarboxyethyl)-AMP <=> Fumarate + AMP (R01083, EC 4.3.2.2). Catalysed by adenylosuccinate lyase: purB.
(3) AMP <=> ADP. ATP + AMP <=> 2 ADP (R00127, EC 2.7.4.3). Catalysed by adenylate kinase: adk (LMA04_07235).
(4) ADP <=> ATP. ATP + NDP <=> ADP + Nucleoside triphosphate (R00331, EC 2.7.4.6). Catalysed by nucleoside-diphosphate kinase: ndk.

[Deoxyribonucleotide biosynthesis, ADP/GDP/CDP/UDP => dATP/dGTP/dCTP/dUTP (module M00053, complete in this genome)]
(1) ADP => dADP. dADP + Thioredoxin disulfide + H2O <=> Thioredoxin + ADP (R02017, EC 1.17.4.1). Catalysed by ribonucleoside-diphosphate reductase alpha chain: nrdE (LMA04_16970), nrdA (LMA04_19135); ribonucleoside-diphosphate reductase beta chain: nrdF (LMA04_16965), nrdB (LMA04_19130).
(2) dADP <=> dATP. ATP + dADP <=> ADP + dATP (R01137, EC 2.7.4.6). Catalysed by nucleoside-diphosphate kinase: ndk.
(3) New starting compound: GDP => dGDP. dGDP + Thioredoxin disulfide + H2O <=> GDP + Thioredoxin (R02019, EC 1.17.4.1). Catalysed by ribonucleoside-diphosphate reductase alpha chain: nrdE, nrdA; ribonucleoside-diphosphate reductase beta chain: nrdF, nrdB.
(4) dGDP <=> dGTP. ATP + dGDP <=> ADP + dGTP (R01857, EC 2.7.4.6). Catalysed by nucleoside-diphosphate kinase: ndk.
(5) New starting compound: CDP => dCDP. dCDP + Thioredoxin disulfide + H2O <=> Thioredoxin + CDP (R02024, EC 1.17.4.1). Catalysed by ribonucleoside-diphosphate reductase alpha chain: nrdE, nrdA; ribonucleoside-diphosphate reductase beta chain: nrdF, nrdB.
(6) dCDP => dCTP. ATP + dCDP <=> ADP + dCTP (R02326, EC 2.7.4.6). Catalysed by nucleoside-diphosphate kinase: ndk.
(7) New starting compound: UDP => dUDP. dUDP + Thioredoxin disulfide + H2O <=> Thioredoxin + UDP (R02018, EC 1.17.4.1). Catalysed by ribonucleoside-diphosphate reductase alpha chain: nrdE, nrdA; ribonucleoside-diphosphate reductase beta chain: nrdF, nrdB.
(8) dUDP => dUTP. ATP + dUDP <=> ADP + dUTP (R02331, EC 2.7.4.6). Catalysed by nucleoside-diphosphate kinase: ndk.

[Guanine ribonucleotide degradation, GMP => Urate (module M00959, complete in this genome)]
(1) GMP => Guanosine. GMP + H2O <=> Guanosine + Orthophosphate (R01227, EC 3.1.3.5, 3.1.3.-). Catalysed by 5'/3'-nucleotidase: surE; 5'-nucleotidase / UDP-sugar diphosphatase: ushA; GMP/IMP 5'-nucleotidase: yrfG.
(2) Guanosine <=> Guanine. Guanosine + Orthophosphate <=> Guanine + alpha-D-Ribose 1-phosphate (R02147, EC 2.4.2.1). Catalysed by purine-nucleoside phosphorylase: deoD; purine-nucleoside/S-methyl-5'-thioadenosine phosphorylase / adenosine deaminase: pgeF; purine/pyrimidine-nucleoside phosphorylase: ppnP.
(3) Guanine => Xanthine. Guanine + H2O <=> Xanthine + Ammonia (R01676, EC 3.5.4.3). Catalysed by guanine deaminase: guaD (LMA04_04790).
(4) Xanthine => Urate. Reaction R02103 (LMA04_00890, LMA04_00895, paoA), as in step 7 of module M00958.

[Purine degradation, xanthine => urea (module M00546, partly present)]
(1) Xanthine => Urate. Reaction R02103 (LMA04_00890, LMA04_00895, paoA), as in step 7 of module M00958.
(2) Urate => 5-Hydroxyisourate. Urate + NADH + H+ + Oxygen <=> 5-Hydroxyisourate + NAD+ + H2O (R09514, EC 1.14.13.113). Catalysed by FAD-dependent urate hydroxylase: hpxO (LMA04_04810).
(3) 5-Hydroxyisourate => 5-Hydroxy-2-oxo-4-ureido-2,5-dihydro-1H-imidazole-5-carboxylate. 5-Hydroxyisourate + H2O <=> 5-Hydroxy-2-oxo-4-ureido-2,5-dihydro-1H-imidazole-5-carboxylate (R06601, EC 3.5.2.17). Catalysed by 5-hydroxyisourate hydrolase: uraH (LMA04_04795), hiuH (LMA04_15665).
(4) 5-Hydroxy-2-oxo-4-ureido-2,5-dihydro-1H-imidazole-5-carboxylate => (S)-Allantoin. 5-Hydroxy-2-oxo-4-ureido-2,5-dihydro-1H-imidazole-5-carboxylate <=> (S)-Allantoin + CO2 (R06604, EC 4.1.1.97). Catalysed by 2-oxo-4-hydroxy-4-carboxy-5-ureidoimidazoline decarboxylase: uraD (LMA04_04800).
(5) (S)-Allantoin <=> Allantoate. (S)-Allantoin + H2O <=> Allantoate (R02425, EC 3.5.2.5). Catalysed by allantoinase: puuE (LMA04_04785).
(6) Allantoate <=> Urea. Reaction R02422.

[Further reactions]
D-Ribose 5-phosphate => 5-Phospho-alpha-D-ribose 1-diphosphate. ATP + D-Ribose 5-phosphate <=> AMP + 5-Phospho-alpha-D-ribose 1-diphosphate (R01049, EC 2.7.6.1). Catalysed by ribose-phosphate pyrophosphokinase: prs (LMA04_00950).
1-(5'-Phosphoribosyl)-5-amino-4-imidazolecarboxamide <=> 5-Amino-4-imidazolecarboxyamide. 1-(5'-Phosphoribosyl)-5-amino-4-imidazolecarboxamide + Diphosphate <=> 5-Amino-4-imidazolecarboxyamide + 5-Phospho-alpha-D-ribose 1-diphosphate (R04378, EC 2.4.2.7). Catalysed by adenine phosphoribosyltransferase: apt (LMA04_07260).
AMP => Adenine. AMP + H2O <=> Adenine + D-Ribose 5-phosphate (R00182, EC 3.2.2.4). Catalysed by AMP nucleosidase: LMA04_03440; pyrimidine/purine-5'-nucleotide nucleosidase: ppnN (LMA04_16400).
Hypoxanthine => IMP. IMP + Diphosphate <=> Hypoxanthine + 5-Phospho-alpha-D-ribose 1-diphosphate (R01132, EC 2.4.2.8). Catalysed by hypoxanthine phosphoribosyltransferase: hpt (LMA04_08415).
Adenine <=> Deoxyadenosine. Deoxyadenosine + Orthophosphate <=> Adenine + 2-Deoxy-D-ribose 1-phosphate (R02557, EC 2.4.2.1). Catalysed by purine-nucleoside phosphorylase: deoD.
dAMP <=> dADP. ATP + dAMP <=> ADP + dADP (R01547, EC 2.7.4.3). Catalysed by adenylate kinase: adk.
dAMP <=> Deoxyadenosine. dAMP + H2O <=> Deoxyadenosine + Orthophosphate (R02088, EC 3.1.3.5, 3.1.3.89). Catalysed by 5'/3'-nucleotidase: surE; 5'-deoxynucleotidase: yfbR (LMA04_18980); 5'-nucleotidase / UDP-sugar diphosphatase: ushA.
Deoxyadenosine => Deoxyinosine. Deoxyadenosine + H2O <=> Deoxyinosine + Ammonia (R02556, EC 3.5.4.4). Catalysed by adenosine deaminase: add.
Deoxyinosine <=> Hypoxanthine. Deoxyinosine + Orthophosphate <=> Hypoxanthine + 2-Deoxy-D-ribose 1-phosphate (R02748, EC 2.4.2.1). Catalysed by purine-nucleoside phosphorylase: deoD.
AMP <=> Adenine. AMP + Diphosphate <=> Adenine + 5-Phospho-alpha-D-ribose 1-diphosphate (R00190, EC 2.4.2.7). Catalysed by adenine phosphoribosyltransferase: apt.
Inosine <=> IMP. ATP + Inosine <=> ADP + IMP (R01131, EC 2.7.1.73). Catalysed by inosine kinase: LMA04_07225.
Adenosine <=> Adenine. Adenosine + Orthophosphate <=> Adenine + alpha-D-Ribose 1-phosphate (R01561, EC 2.4.2.1). Catalysed by purine-nucleoside phosphorylase: deoD; purine-nucleoside/S-methyl-5'-thioadenosine phosphorylase / adenosine deaminase: pgeF; purine/pyrimidine-nucleoside phosphorylase: ppnP.
Xanthine => Xanthosine 5'-phosphate. Xanthosine 5'-phosphate + Diphosphate <=> Xanthine + 5-Phospho-alpha-D-ribose 1-diphosphate (R02142, EC 2.4.2.22, 2.4.2.8). Catalysed by hypoxanthine phosphoribosyltransferase: hpt; xanthine phosphoribosyltransferase: gpt (LMA04_07980).
Xanthosine 5'-phosphate => Xanthosine. Xanthosine 5'-phosphate + H2O <=> Xanthosine + Orthophosphate (R02719, EC 3.1.3.5). Catalysed by 5'/3'-nucleotidase: surE; 5'-nucleotidase / UDP-sugar diphosphatase: ushA.
Xanthosine <=> Xanthine. Xanthosine + Orthophosphate <=> Xanthine + alpha-D-Ribose 1-phosphate (R02297, EC 2.4.2.1). Catalysed by purine-nucleoside phosphorylase: deoD; purine/pyrimidine-nucleoside phosphorylase: ppnP.
Allantoate => (S)-Ureidoglycine. Allantoate + H2O <=> (S)-Ureidoglycine + Ammonia + CO2 (R02423, EC 3.5.3.9). Catalysed by allantoate deiminase: hpxK (LMA04_04730).
Oxalureate => Oxamate + Carbamoyl phosphate. Carbamoyl phosphate + Oxamate <=> Orthophosphate + Oxalureate (R02937, EC 2.1.3.5). Catalysed by oxamate carbamoyltransferase: LMA04_04775.
Carbamoyl phosphate => HCO3- + Ammonia. ATP + Ammonia + HCO3- <=> ADP + Carbamoyl phosphate + H2O (R00150, EC 2.7.2.2). Catalysed by carbamate kinase: arcC (LMA04_14935).
Oxamate => Oxalate + Ammonia. Oxamate + H2O <=> Oxalate + Ammonia (R11617, EC 3.5.1.126). Catalysed by oxamate amidohydrolase: hpxW (LMA04_04765).
(S)-Ureidoglycine => Glycine + Oxalureate. (S)-Ureidoglycine + Glyoxylate <=> Glycine + Oxalureate (R10908, EC 2.6.1.112). Catalysed by (S)-ureidoglycine---glyoxylate transaminase: LMA04_04735.
P1,P4-Bis(5'-adenosyl)tetraphosphate => ADP. P1,P4-Bis(5'-adenosyl)tetraphosphate + H2O <=> 2 ADP (R00125, EC 3.6.1.41). Catalysed by bis(5'-nucleosyl)-tetraphosphatase (symmetrical): apaH (LMA04_15565).
ATP => AMP. ATP + H2O <=> AMP + Diphosphate (R00087, EC 3.6.1.9). Catalysed by nucleoside triphosphate diphosphatase: mazG (LMA04_16465).
ATP => 3',5'-Cyclic AMP. ATP <=> 3',5'-Cyclic AMP + Diphosphate (R00089, EC 4.6.1.1). Catalysed by adenylate cyclase, class 1: cyaA (LMA04_13245).
3',5'-Cyclic AMP => AMP. 3',5'-Cyclic AMP + H2O <=> AMP (R00191, EC 3.1.4.53). Catalysed by 3',5'-cyclic-AMP phosphodiesterase: cpdA (LMA04_09415).
ATP => dATP. ATP + Formate <=> dATP + CO2 + H2O (R11634, EC 1.1.98.6). Catalysed by ribonucleoside-triphosphate reductase (formate): nrdD (LMA04_14890).
GMP => IMP. IMP + Ammonia + NADP+ <=> GMP + NADPH + H+ (R01134, EC 1.7.1.7). Catalysed by GMP reductase: LMA04_08545.
GMP <=> Guanosine. ATP + Guanosine <=> ADP + GMP (R01228, EC 2.7.1.73). Catalysed by inosine kinase: LMA04_07225.
Guanine => GMP. GMP + Diphosphate <=> Guanine + 5-Phospho-alpha-D-ribose 1-diphosphate (R01229, EC 2.4.2.22, 2.4.2.8). Catalysed by hypoxanthine phosphoribosyltransferase: hpt; xanthine phosphoribosyltransferase: gpt.
dGTP => dGMP. dGTP + H2O <=> dGMP + Diphosphate (R01855, EC 3.6.1.-). Catalysed by XTP/dITP diphosphohydrolase: LMA04_15605.
dGMP <=> Deoxyguanosine. dGMP + H2O <=> Deoxyguanosine + Orthophosphate (R01968, EC 3.1.3.5, 3.1.3.89). Catalysed by 5'/3'-nucleotidase: surE; 5'-deoxynucleotidase: yfbR; 5'-nucleotidase / UDP-sugar diphosphatase: ushA.
dGMP <=> dGDP. ATP + dGMP <=> ADP + dGDP (R02090, EC 2.7.4.8). Catalysed by guanylate kinase: gmk.
N6-Succino-2-amino-2'-deoxyadenylate => dZMP. N6-Succino-2-amino-2'-deoxyadenylate <=> dZMP + Fumarate (R12851, EC 4.3.2.2). Catalysed by adenylosuccinate lyase: purB.
dZMP => dZDP. dZMP + ATP <=> dZDP + ADP (R12852, EC 2.7.4.8). Catalysed by guanylate kinase: gmk.
dZDP => dZTP. dZDP + ATP <=> dZTP + ADP (R12853, EC 2.7.4.6). Catalysed by nucleoside-diphosphate kinase: ndk.
Deoxyguanosine <=> Guanine. Deoxyguanosine + Orthophosphate <=> Guanine + 2-Deoxy-D-ribose 1-phosphate (R01969, EC 2.4.2.1). Catalysed by purine-nucleoside phosphorylase: deoD.
dGTP => Deoxyguanosine. dGTP + H2O <=> Deoxyguanosine + Triphosphate (R01856, EC 3.1.5.1). Catalysed by dGTPase: dgt (LMA04_08285).
GTP => GMP. GTP + H2O <=> GMP + Diphosphate (R00426, EC 3.6.1.9). Catalysed by nucleoside triphosphate diphosphatase: mazG.
GTP => Guanosine 3'-diphosphate 5'-triphosphate. ATP + GTP <=> AMP + Guanosine 3'-diphosphate 5'-triphosphate (R00429, EC 2.7.6.5). Catalysed by GTP pyrophosphokinase: relA (LMA04_16460); GTP diphosphokinase / guanosine-3',5'-bis(diphosphate) 3'-diphosphatase: spoT (LMA04_12020).
Guanosine 3'-diphosphate 5'-triphosphate <=> Guanosine 3',5'-bis(diphosphate). Guanosine 3'-diphosphate 5'-triphosphate + H2O <=> Guanosine 3',5'-bis(diphosphate) + Orthophosphate (R03409, EC 3.6.1.11, 3.6.1.40). Catalysed by exopolyphosphatase / guanosine-5'-triphosphate,3'-diphosphate pyrophosphatase: gppA (LMA04_13120), ppx (LMA04_18025).
Guanosine 3',5'-bis(diphosphate) <=> GDP. Guanosine 3',5'-bis(diphosphate) + H2O <=> GDP + Diphosphate (R00336, EC 3.1.7.2). Catalysed by GTP diphosphokinase / guanosine-3',5'-bis(diphosphate) 3'-diphosphatase: spoT.
GTP => 3',5'-Cyclic GMP. GTP <=> 3',5'-Cyclic GMP + Diphosphate (R00434, EC 4.6.1.1). Catalysed by adenylate cyclase, class 1: cyaA.
GTP => dGTP. GTP + Formate <=> dGTP + CO2 + H2O (R11633, EC 1.1.98.6). Catalysed by ribonucleoside-triphosphate reductase (formate): nrdD.
ITP => IDP. ITP + H2O <=> IDP + Orthophosphate (R00719, EC 3.6.1.73). Catalysed by inosine/xanthosine triphosphatase: yjjX (LMA04_13900).
IDP <=> ITP. ATP + IDP <=> ADP + ITP (R00722, EC 2.7.4.6). Catalysed by nucleoside-diphosphate kinase: ndk.
ITP => IMP. ITP + H2O <=> IMP + Diphosphate (R00720, EC 3.6.1.66). Catalysed by XTP/dITP diphosphohydrolase: LMA04_15605; nucleoside triphosphate diphosphatase: mazG.
ADP-ribose => D-Ribose 5-phosphate. ADP-ribose + H2O <=> AMP + D-Ribose 5-phosphate (R01054, EC 3.6.1.13, 3.6.1.-). Catalysed by ADP-ribose diphosphatase: nudF (LMA04_09425); ADP compounds hydrolase: nudE (LMA04_10950).
alpha-D-Ribose 1-phosphate <=> D-Ribose 5-phosphate (R01057, EC 5.4.2.2, 5.4.2.7). Catalysed by phosphoglucomutase: pgm (LMA04_06190); phosphopentomutase: deoB (LMA04_15405).
XTP => Xanthosine 5'-phosphate. XTP + H2O <=> Xanthosine 5'-phosphate + Diphosphate (R02720, EC 3.6.1.66). Catalysed by XTP/dITP diphosphohydrolase: LMA04_15605.
dIDP <=> dITP. ATP + dIDP <=> ADP + dITP (R03530, EC 2.7.4.6). Catalysed by nucleoside-diphosphate kinase: ndk.
dITP => 2'-Deoxyinosine 5'-phosphate. dITP + H2O <=> 2'-Deoxyinosine 5'-phosphate + Diphosphate (R03531, EC 3.6.1.66). Catalysed by XTP/dITP diphosphohydrolase: LMA04_15605.
2',3'-Cyclic AMP => 3'-AMP. 2',3'-Cyclic AMP + H2O <=> 3'-AMP (R03537, EC 3.1.4.16). Catalysed by 2',3'-cyclic-nucleotide 2'-phosphodiesterase / 3'-nucleotidase: LMA04_14785.
3'-AMP => Adenosine. 3'-AMP + H2O <=> Adenosine + Orthophosphate (R01562, EC 3.1.3.6). Catalysed by 2',3'-cyclic-nucleotide 2'-phosphodiesterase / 3'-nucleotidase: LMA04_14785; 5'/3'-nucleotidase: surE.
2',3'-Cyclic GMP => Guanosine 3'-phosphate. 2',3'-Cyclic GMP + H2O <=> Guanosine 3'-phosphate (R05135, EC 3.1.4.16). Catalysed by 2',3'-cyclic-nucleotide 2'-phosphodiesterase / 3'-nucleotidase: LMA04_14785.
Guanosine 3'-phosphate => Guanosine. Guanosine 3'-phosphate + H2O <=> Guanosine + Orthophosphate (R02148, EC 3.1.3.6). Catalysed by 2',3'-cyclic-nucleotide 2'-phosphodiesterase / 3'-nucleotidase: LMA04_14785; 5'/3'-nucleotidase: surE.
Sulfate => Adenylyl sulfate. ATP + Sulfate <=> Diphosphate + Adenylyl sulfate (R00529, EC 2.7.7.4). Catalysed by sulfate adenylyltransferase subunit 1: cysN (LMA04_16530); sulfate adenylyltransferase subunit 2: cysD (LMA04_16525).
Adenylyl sulfate => 3'-Phosphoadenylyl sulfate. ATP + Adenylyl sulfate <=> ADP + 3'-Phosphoadenylyl sulfate (R00509, EC 2.7.1.25). Catalysed by adenylylsulfate kinase: cysC (LMA04_16535).

[Modules complete in this genome]
De novo purine biosynthesis, PRPP + glutamine => IMP (M00048)
Adenine ribonucleotide biosynthesis, IMP => ADP,ATP (M00049)
Guanine ribonucleotide biosynthesis, IMP => GDP,GTP (M00050)
Deoxyribonucleotide biosynthesis, ADP/GDP/CDP/UDP => dATP/dGTP/dCTP/dUTP (M00053)
PRPP biosynthesis, ribose-5P => PRPP (M00005)
Guanine ribonucleotide degradation, GMP => Urate (M00959)
Adenine ribonucleotide degradation, AMP => Urate (M00958)
